A KEGG organism pathway
Organism: Botrytis cinerea (gray mold) (Eukaryotes > Fungi > Ascomycetes > Leotiomycetes)
Genes are placed on KEGG's reference pathway by orthology. The organism may not use every step.

## Genes
BCIN_01g09960: hypothetical protein [K01207; EC 3.2.1.52]

Name of this pathway: beta-Lactam resistance - Botrytis cinerea (gray mold)
KEGG pathway bfu01501
Class: Human Diseases > Drug resistance: antimicrobial

The beta-lactam antibiotics are the most widely used group of antibiotics, which exert their effect by interfering with the structural crosslinking of peptidoglycans in bacterial cell walls. Over the past decades, a rapid increase in the number of beta-lactam-resistant clinical isolates is observed. Bacterial resistance to beta-lactam antibiotics can be achieved by any of the following strategies: producing inactivating enzymes called beta-lactamases, altering the beta-lactam targets of penicillin-binding proteins (PBPs), reducing transport of beta-lactams into the periplasmic space via changes in porins, and using the mechanisms for exclusion of beta-lactams by way of efflux pumps. Resistance may result from intrinsic properties of organisms, through gene mutations, and through plasmid- and transposon-specified genes.
